Organism: Metarhizium album ARSEF 1941. Proteins placed by automatic annotation (unreviewed entries).

Member: triose-phosphate isomerase (EC 5.3.1.1). Genes: MAM_07106 (A0A0B2WNJ2), MAM_02470 (A0A0B2X1Q9)
  D-glyceraldehyde 3-phosphate = dihydroxyacetone phosphate [RHEA:18585]
Member: phosphoenolpyruvate carboxykinase (ATP) (EC 4.1.1.49). Genes: MAM_00676 (A0A0B2X846)
  oxaloacetate + ATP = phosphoenolpyruvate + ADP + CO2 [RHEA:18617]
Member: pyruvate carboxylase (EC 6.4.1.1). Genes: MAM_05730 (A0A0B2WK57)
  hydrogencarbonate + pyruvate + ATP = oxaloacetate + ADP + phosphate + H(+) [RHEA:20844]

Pathway: gluconeogenesis (carbohydrate biosynthesis) in Metarhizium album ARSEF 1941.
